MapMan bin: Protein homeostasis > ubiquitin-proteasome system > ubiquitin-fold protein conjugation > ubiquitin conjugation (ubiquitylation) > ubiquitin-ligase E3 activities > U-Box E3 ligase activities > group-II ligase
Species: Setaria viridis
Database: MapMan bin assignment (PLAZA 5.0)
Identifier: 19.2.2.1.4.2.1
Parent bin: Protein homeostasis > ubiquitin-proteasome system > ubiquitin-fold protein conjugation > ubiquitin conjugation (ubiquitylation) > ubiquitin-ligase E3 activities > U-Box E3 ligase activities

Genes assigned to this bin (26):
LOC117862916, LOC117859752, LOC117855323, LOC117859748, LOC117852209, LOC117853725, LOC117851524, LOC117856700, LOC117848710, LOC117853806, LOC117865509, LOC117841703, LOC117859186, LOC117843081, LOC117860316, LOC117852660, LOC117846514, LOC117836392, LOC117859062, LOC117859915, LOC117847034, LOC117836911, LOC117842798, LOC117834885, LOC117838351,
LOC117849532
